Flavonoid biosynthesis in Gossypium raimondii

Class: Secondary metabolite biosynthesis. Proteins placed by automatic annotation (unreviewed entries).

Other members. Genes: B456_013G023400 (A0A0D2V867)
